A KEGG organism pathway
Organism: Thermosipho melanesiensis (Prokaryotes > Bacteria > Thermotogota > Thermosipho)
Genes are placed on KEGG's reference pathway by orthology. The organism may not use every step.

Reactions
Indole-3-acetaldehyde => Indole-3-acetate. Indole-3-acetaldehyde + NAD+ + H2O <=> Indole-3-acetate + NADH + H+ (R02678, EC 1.2.1.3). Catalysed by aldehyde dehydrogenase (NAD+): Tmel_1830.
2-Oxoadipate => Glutaryl-CoA. 2-Oxoadipate + CoA + NAD+ <=> Glutaryl-CoA + CO2 + NADH + H+ (R01933, EC 1.2.1.-). Catalysed by dihydrolipoyl dehydrogenase: Tmel_0825.
Acetoacetyl-CoA => Acetyl-CoA. 2 Acetyl-CoA <=> CoA + Acetoacetyl-CoA (R00238, EC 2.3.1.9). Catalysed by acetyl-CoA C-acetyltransferase: Tmel_1134.
5-Hydroxyindoleacetaldehyde => 5-Hydroxyindoleacetate. 5-Hydroxyindoleacetaldehyde + NAD+ + H2O <=> 5-Hydroxyindoleacetate + H+ + NADH (R04903, EC 1.2.1.3). Catalysed by aldehyde dehydrogenase (NAD+): Tmel_1830.

Name of this pathway: Tryptophan metabolism - Thermosipho melanesiensis
KEGG pathway tme00380
Class: Metabolism > Amino acid metabolism
